EMBL GEMs Bellilinea caldifistulae GOMI 1: Histidine metabolism
Organism: Bellilinea caldifistulae GOMI 1
14 reactions and 14 genes.
The model file names no subsystems; reactions are grouped by the subsystem or pathway that their identifiers have in BiGG, VMH, KEGG or MetaCyc, so a group may be only a fragment of its pathway.

- H2O + N-Formyl-L-glutamate => Formate + L-Glutamate + 2 H+ in the cytosol. N-Formyl-L-glutamate amidohydrolase (EC 3.5.1.68), no gene assigned.
- L-Glutamate + 3-(Imidazol-4-yl)-2-oxopropyl phosphate => 2-Oxoglutarate + L-Histidinol phosphate in the cytosol. Histidinol-phosphate transaminase (EC 2.6.1.9), encoded by WP_061913694.1.
- H2O + L-Histidinol phosphate => L-Histidinol + Phosphate in the cytosol. Histidinol-phosphatase (EC 3.1.3.15), encoded by WP_061913161.1 or WP_061915506.1.
- H2O + L-Histidinol + 2 NAD+ => 3 H+ + L-Histidine + 2 NADH in the cytosol. Histidinol dehydrogenase (EC 1.1.1.23), encoded by WP_061912840.1.
- L-Histidine => Ammonium + Urocanate in the cytosol. Histidase r (EC 4.3.1.3), encoded by WP_061916880.1.
- H2O + Urocanate => 4-Imidazolone-5-propanoate in the cytosol. Urocanase (EC 4.2.1.49), encoded by WP_061912994.1.
- H2O + 4-Imidazolone-5-propanoate => H+ + N-Formimidoyl-L-glutamate in the cytosol. Imidazolonepropionase (EC 3.5.2.7), encoded by WP_061913029.1.
- ATP + Alpha-D-Ribose 5-phosphate <=> AMP + H+ + 5-Phospho-alpha-D-ribose 1-diphosphate in the cytosol. Phosphoribosylpyrophosphate synthetase (EC 2.7.6.1), encoded by WP_061912979.1.
- ATP + 5-Phospho-alpha-D-ribose 1-diphosphate => Diphosphate + 1-(5-Phosphoribosyl)-ATP in the cytosol. ATP phosphoribosyltransferase (EC 2.4.2.17), encoded by WP_061915500.1.
- H2O + 1-(5-Phosphoribosyl)-ATP => H+ + Diphosphate + 1-(5-Phosphoribosyl)-AMP in the cytosol. Phosphoribosyl-ATP pyrophosphatase (EC 3.6.1.31), encoded by WP_061915515.1 or WP_061915517.1.
- H2O + 1-(5-Phosphoribosyl)-AMP => 1-(5-Phosphoribosyl)-5-[(5-phosphoribosylamino)methylideneamino]imidazole-4-carboxamide in the cytosol. Phosphoribosyl-AMP cyclohydrolase (EC 3.5.4.19), encoded by WP_061915515.1.
- 1-(5-Phosphoribosyl)-5-[(5-phosphoribosylamino)methylideneamino]imidazole-4-carboxamide <=> 5-[(5-phospho-1-deoxyribulos-1-ylamino)methylideneamino]-1-(5-phosphoribosyl)imidazole-4-carboxamide in the cytosol. 1-(5-phosphoribosyl)-5-[(5-phosphoribosylamino)methylideneamino)imidazole-4-carboxamide isomerase (EC 5.3.1.16), encoded by WP_061915509.1.
- L-Glutamine + 5-[(5-phospho-1-deoxyribulos-1-ylamino)methylideneamino]-1-(5-phosphoribosyl)imidazole-4-carboxamide => 5-Amino-1-(5-Phospho-D-ribosyl)imidazole-4-carboxamide + D-erythro-1-(Imidazol-4-yl)glycerol 3-phosphate + L-Glutamate + H+ in the cytosol. Imidazole-glycerol-3-phosphate synthase (EC 4.1.3.-), encoded by WP_061915512.1 or (WP_061915512.1 and WP_082149021.1).
- D-erythro-1-(Imidazol-4-yl)glycerol 3-phosphate => H2O + 3-(Imidazol-4-yl)-2-oxopropyl phosphate in the cytosol. Imidazoleglycerol-phosphate dehydratase (EC 4.2.1.19), encoded by WP_061915506.1.